Chromatin organisation > nucleosome remodeling > SWR1 chromatin remodeling complex > ATPase component PIE1
Punica granatum, MapMan bin assignment (PLAZA 5.0)

Identifier: 12.4.4.1
Parent bin: Chromatin organisation > nucleosome remodeling > SWR1 chromatin remodeling complex

Genes assigned to this bin (1):
- PGR142G4395
